Pathway: ATP-dependent chromatin remodeling - Athene cunicularia (burrowing owl)
KEGG pathway acun03082
Organism: Athene cunicularia (burrowing owl) (Eukaryotes > Animals > Birds > Strigiformes)
Genes are placed on KEGG's reference pathway by orthology. The organism may not use every step.
Only part of this genome's gene assignments is listed here.
Class: Genetic Information Processing > Chromosome

Genes
  POLE3 (113486569): DNA polymerase epsilon subunit 3 [K02326; EC 2.7.7.7]
  RUVBL1 (113484842): RuvB-like protein 1 [K04499; EC 5.6.2.4]
  UCHL5 (113483028): LOW QUALITY PROTEIN: ubiquitin carboxyl-terminal hydrolase isozyme L5 [K05610; EC 3.4.19.12]
  113483859: actin, cytoplasmic type 5 [K05692]
  ACTB (113485595): actin, cytoplasmic 1 [K05692]
  HDAC2 (113478320): histone deacetylase 1/2 [K06067; EC 3.5.1.98]
  HDAC1 (113488258): histone deacetylase 1/2 [K06067; EC 3.5.1.98]
  TRRAP (113485758): transformation\/transcription domain-associated protein [K08874]
  RBBP4 (113488272): histone-binding protein RBBP4 [K10752]
  113479820: histone H2A.Z [K11251]
  113490743: histone H2A.V [K11251]
  113491616: histone H2A.J [K11251]
  ING3 (113491427): inhibitor of growth protein 3 [K11319]
  EP400 (113486042): E1A-binding protein p400 [K11320; EC 5.6.2.-]
  BRD8 (113485137): bromodomain-containing protein 8 [K11321]
  113485400: bromodomain-containing protein 8 [K11321]
  EPC1 (113476547): enhancer of polycomb-like protein [K11322]
  EPC2 (113482368): enhancer of polycomb-like protein [K11322]
  DMAP1 (113482739): DNA methyltransferase 1-associated protein 1 [K11324]
  MORF4L1 (113483834): mortality factor 4-like protein 1 [K11339]
  ACTL6A (113483428): actin-like protein 6A [K11340]
  YEATS4 (113491194): YEATS domain-containing protein 4 [K11341]
  MRGBP (113487450): MRG-binding protein [K11343]
  MEAF6 (113488154): chromatin modification-related protein EAF6 [K11344]
  113489609: methyl-CpG-binding domain protein 2 [K11590]
  MBD3 (113489495): methyl-CpG-binding domain protein 3 [K11591]
  CHD4 (113486645): chromodomain-helicase-DNA-binding protein 4 [K11643; EC 5.6.2.-]
  SMARCA2 (113490396): SWI/SNF-related matrix-associated actin-dependent regulator of chromatin subfamily A member 2/4 [K11647; EC 5.6.2.-]
  SMARCB1 (113486040): SWI/SNF-related matrix-associated actin-dependent regulator of chromatin subfamily B member 1 [K11648]
  SMARCC1 (113476611): SWI/SNF-related matrix-associated actin-dependent regulator of chromatin subfamily C [K11649]
  SMARCD3 (113477577): SWI/SNF-related matrix-associated actin-dependent regulator of chromatin subfamily D [K11650]
  SMARCD2 (113489066): SWI/SNF-related matrix-associated actin-dependent regulator of chromatin subfamily D [K11650]
  SMARCD1 (113491050): SWI/SNF-related matrix-associated actin-dependent regulator of chromatin subfamily D [K11650]
  SMARCE1 (113489195): SWI/SNF-related matrix-associated actin-dependent regulator of chromatin subfamily E member 1 [K11651]
  ARID1B (113477833): AT-rich interactive domain-containing protein 1 [K11653]
  ARID1A (113488389): AT-rich interactive domain-containing protein 1 [K11653]
  SMARCA5 (113490467): SWI/SNF-related matrix-associated actin-dependent regulator of chromatin subfamily A member 5 [K11654; EC 5.6.2.-]
  BAZ1A (113480481): bromodomain adjacent to zinc finger domain protein 1A [K11655]
  CHRAC1 (113476193): chromatin accessibility complex protein 1 [K11656]
  RSF1 (113476541): remodeling and spacing factor 1 [K11657]
  BAZ1B (113487129): bromodomain adjacent to zinc finger domain protein 1B [K11658]
  RBBP7 (113484116): histone-binding protein RBBP7 [K11659]
  MTA3 (113478269): metastasis-associated protein MTA [K11660]
  MTA1 (113482738): metastasis-associated protein MTA [K11660]
  ACTR6 (113489141): actin-related protein 6 [K11662]
  INO80 (113480333): chromatin-remodeling ATPase INO80 [K11665; EC 5.6.2.-]
  INO80C (113476073): INO80 complex subunit C [K11667]
  INO80D (113482528): INO80 complex subunit D [K11668]
  NFRKB (113488537): nuclear factor related to kappa-B-binding protein [K11671]
  ACTR5 (113487505): actin-related protein 5 [K11672]
  ACTR8 (113484881): actin-related protein 8 [K11673]
  BRD7 (113484419): bromodomain-containing protein 7 [K11723]
  SMARCA1 (113479914): SWI/SNF-related matrix-associated actin-dependent regulator of chromatin subfamily A member 1 [K11727; EC 5.6.2.-]
  BPTF (113486712): nucleosome-remodeling factor subunit BPTF [K11728]
  PBRM1 (113484739): protein polybromo-1 [K11757]
  ARID2 (113491324): AT-rich interactive domain-containing protein 2 [K11765]
  SS18 (113476872): protein SSXT [K15623]
  SS18L1 (113487464): protein SSXT [K15623]
  BRD9 (113477339): bromodomain-containing protein 9 [K22184]
  PHF10 (113478644): BRG1-associated factor 45A [K22197]
  DPF3 (113480890): zinc finger protein neuro-d4/cer-d4 [K22198]
  GATAD2A (113489349): transcriptional repressor p66 [K23194]
  113490499: transcriptional repressor p66 [K23194]
  PHF6 (113480048): PHD finger protein 6 [K23310]
  BCL7A (113486239): B-cell CLL/lymphoma 7 protein [K25605]
  BCL7B (113487364): B-cell CLL/lymphoma 7 protein [K25605]
  113490532: BRD4-interacting chromatin-remodeling complex-associated protein [K25612]
  113490106: cat eye syndrome critical region protein 2 [K25830]
  BAZ2B (113482023): bromodomain adjacent to zinc finger domain protein 2B [K26167]
  CDK2AP1 (113486034): cyclin-dependent kinase 2-associated protein 1 [K26454]
